Clusters of the STRING functional association network
Organism: Prunus persica

Mixed, incl. Phytosulfokine, and DVL family: PRUPE_8G115400, PRUPE_7G227100, PRUPE_4G249100, PRUPE_3G048900, PRUPE_7G116900
DVL family: PRUPE_6G233800, PRUPE_5G217900, PRUPE_3G240100, PRUPE_7G175900, PRUPE_6G072200
Respiratory chain complex II assembly: PRUPE_8G008800, PRUPE_2G311900, PRUPE_8G009200, PRUPE_8G008400, PRUPE_5G140100
Mixed, incl. PHO1, SPX domain, and Collagen catabolic process: PRUPE_5G133000, PRUPE_3G236600, PRUPE_1G256700, PRUPE_1G278800, PRUPE_1G305400, PRUPE_5G133200, PRUPE_5G133100, PRUPE_5G105200, PRUPE_1G262000, PRUPE_3G264100, PRUPE_1G324600, PRUPE_1G275400, PRUPE_1G261000, PRUPE_1G332500, PRUPE_1G278700
Mixed, incl. PHO1, SPX domain, and Collagen catabolic process: PRUPE_3G236600, PRUPE_1G256700, PRUPE_1G278800, PRUPE_1G305400, PRUPE_5G105200, PRUPE_1G262000, PRUPE_1G324600, PRUPE_1G261000, PRUPE_1G332500, PRUPE_1G278700
Mixed, incl. Collagen catabolic process, and Transcription factor IBH1-like: PRUPE_1G256700, PRUPE_1G305400, PRUPE_1G262000, PRUPE_1G324600, PRUPE_1G261000
Subtilisin-like protease, and Glutaredoxin: PRUPE_8G087500, PRUPE_8G099600, PRUPE_8G099400, PRUPE_6G067800, PRUPE_6G067600, PRUPE_6G067700, PRUPE_6G099300, PRUPE_6G099200, PRUPE_6G168400, PRUPE_6G254400, PRUPE_6G356800, PRUPE_5G085600, PRUPE_5G085800, PRUPE_5G084600, PRUPE_5G085100, PRUPE_5G086100, PRUPE_5G085500, PRUPE_5G088500, PRUPE_5G085200, PRUPE_5G133800, PRUPE_5G085700, PRUPE_4G053500, PRUPE_2G033000, PRUPE_2G035100, PRUPE_2G032800, PRUPE_2G033100, PRUPE_2G242400, PRUPE_2G242200, PRUPE_2G215500, PRUPE_2G242000, PRUPE_2G254600, PRUPE_1G425600, PRUPE_1G425500, PRUPE_8G098800, PRUPE_7G001600, PRUPE_7G092000, PRUPE_7G043200, PRUPE_7G114300, PRUPE_5G123100, PRUPE_5G131800, PRUPE_5G088600, PRUPE_1G076600, PRUPE_3G165500, PRUPE_6G052300, PRUPE_5G086000, PRUPE_2G166200, PRUPE_2G151900, PRUPE_2G287800, PRUPE_1G433300, PRUPE_1G433100, PRUPE_2G242100, PRUPE_1G433200
Subtilase family, and Organ specific protein: PRUPE_8G099600, PRUPE_8G099400, PRUPE_6G067800, PRUPE_6G067600, PRUPE_6G067700, PRUPE_6G099300, PRUPE_6G099200, PRUPE_6G168400, PRUPE_6G356800, PRUPE_5G085600, PRUPE_5G084600, PRUPE_5G085100, PRUPE_5G085500, PRUPE_5G088500, PRUPE_5G085200, PRUPE_5G133800, PRUPE_5G085700, PRUPE_2G033000, PRUPE_2G035100, PRUPE_2G032800, PRUPE_2G033100, PRUPE_2G242400, PRUPE_2G242200, PRUPE_2G215500, PRUPE_2G242000, PRUPE_1G425600, PRUPE_8G098800, PRUPE_7G114300, PRUPE_5G088600, PRUPE_1G076600, PRUPE_5G086000, PRUPE_2G166200, PRUPE_2G151900, PRUPE_2G287800, PRUPE_1G433100, PRUPE_2G242100, PRUPE_1G433200
Subtilase family, and Fasciclin-like arabinogalactan protein, group A: PRUPE_6G067800, PRUPE_6G067600, PRUPE_6G067700, PRUPE_6G099300, PRUPE_6G099200, PRUPE_6G168400, PRUPE_6G356800, PRUPE_5G085600, PRUPE_5G085100, PRUPE_5G085500, PRUPE_5G088500, PRUPE_5G133800, PRUPE_5G085700, PRUPE_2G033000, PRUPE_2G035100, PRUPE_2G033100, PRUPE_2G242400, PRUPE_2G242200, PRUPE_2G215500, PRUPE_2G242000, PRUPE_1G425600, PRUPE_7G114300, PRUPE_5G088600, PRUPE_1G076600, PRUPE_5G086000, PRUPE_2G166200, PRUPE_2G151900, PRUPE_2G287800, PRUPE_1G433100, PRUPE_2G242100, PRUPE_1G433200
Subtilase family, and Fasciclin-like arabinogalactan protein, group A: PRUPE_6G067800, PRUPE_6G067600, PRUPE_6G067700, PRUPE_6G099300, PRUPE_6G099200, PRUPE_6G168400, PRUPE_5G085600, PRUPE_5G085500, PRUPE_5G088500, PRUPE_5G133800, PRUPE_5G085700, PRUPE_2G033000, PRUPE_2G035100, PRUPE_2G033100, PRUPE_2G242400, PRUPE_2G242200, PRUPE_2G215500, PRUPE_2G242000, PRUPE_1G425600, PRUPE_1G076600, PRUPE_5G086000, PRUPE_2G166200, PRUPE_2G151900, PRUPE_2G287800, PRUPE_2G242100, PRUPE_1G433200
Subtilase family: PRUPE_6G067800, PRUPE_6G067600, PRUPE_6G067700, PRUPE_6G168400, PRUPE_5G085600, PRUPE_5G085500, PRUPE_5G088500, PRUPE_2G033000, PRUPE_2G035100, PRUPE_2G033100, PRUPE_1G425600, PRUPE_1G076600, PRUPE_5G086000, PRUPE_2G166200, PRUPE_2G151900, PRUPE_2G287800, PRUPE_1G433200
Subtilase family: PRUPE_6G067800, PRUPE_6G067600, PRUPE_6G168400, PRUPE_5G085600, PRUPE_5G085500, PRUPE_2G035100, PRUPE_1G425600, PRUPE_1G076600, PRUPE_5G086000, PRUPE_2G166200, PRUPE_2G287800, PRUPE_1G433200
Subtilase family: PRUPE_6G067800, PRUPE_5G085600, PRUPE_5G085500, PRUPE_1G076600, PRUPE_5G086000, PRUPE_2G166200, PRUPE_2G287800
Fasciclin-like arabinogalactan protein, group A, and Subtilase family: PRUPE_6G099300, PRUPE_6G099200, PRUPE_2G242400, PRUPE_2G242200, PRUPE_2G215500, PRUPE_2G242100
Organ specific protein, and Peptidase S8, subtilisin, Asp-active site: PRUPE_8G099600, PRUPE_8G099400, PRUPE_5G084600, PRUPE_5G085200, PRUPE_8G098800
Mixed, incl. Glutaredoxin, and RNA recognition motif 2: PRUPE_8G087500, PRUPE_6G254400, PRUPE_5G085800, PRUPE_5G086100, PRUPE_4G053500, PRUPE_2G254600, PRUPE_1G425500, PRUPE_7G001600, PRUPE_7G092000, PRUPE_7G043200, PRUPE_5G123100, PRUPE_5G131800, PRUPE_3G165500, PRUPE_6G052300, PRUPE_1G433300
RNA recognition motif 2, and Glutaredoxin: PRUPE_8G087500, PRUPE_4G053500, PRUPE_2G254600, PRUPE_7G001600, PRUPE_6G052300, PRUPE_1G433300
Glutaredoxin, and Glutathione peroxidase activity: PRUPE_6G254400, PRUPE_7G092000, PRUPE_7G043200, PRUPE_5G123100, PRUPE_5G131800, PRUPE_3G165500
Glyoxalase/Bleomycin resistance protein/Dihydroxybiphenyl dioxygenase, and Cellular potassium ion homeostasis: PRUPE_8G193600, PRUPE_7G239700, PRUPE_6G046600, PRUPE_4G005900, PRUPE_3G081000, PRUPE_2G024500, PRUPE_2G122200, PRUPE_7G205300, PRUPE_6G286100, PRUPE_4G071500, PRUPE_5G111900, PRUPE_3G082100, PRUPE_4G242000, PRUPE_4G241900, PRUPE_1G577800, PRUPE_1G460500
Glyoxalase/Bleomycin resistance protein/Dihydroxybiphenyl dioxygenase: PRUPE_2G024500, PRUPE_7G205300, PRUPE_5G111900, PRUPE_1G577800, PRUPE_1G460500
Cytochrome c assembly protein, and Cytochrome complex assembly: PRUPE_5G061000, PRUPE_4G189900, ccsA, PRUPE_8G105700, PRUPE_7G145200, PRUPE_6G023600, PRUPE_6G357100
Response to methylglyoxal, and Cellular potassium ion homeostasis: PRUPE_8G193600, PRUPE_6G046600, PRUPE_6G286100, PRUPE_3G082100, PRUPE_4G241900
Mixed, incl. D-mannose binding lectin, and Rust resistance kinase Lr10: PRUPE_8G060800, PRUPE_8G063300, PRUPE_7G044700, PRUPE_6G106100, PRUPE_6G138000, PRUPE_6G125000, PRUPE_4G094200, PRUPE_4G094000, PRUPE_3G145900, PRUPE_3G225900, PRUPE_2G048700, PRUPE_2G087300, PRUPE_2G210800, PRUPE_1G082900, PRUPE_1G474200, PRUPE_6G294300, PRUPE_3G099400, PRUPE_4G135300
Mixed, incl. D-mannose binding lectin, and Rust resistance kinase Lr10: PRUPE_8G060800, PRUPE_8G063300, PRUPE_7G044700, PRUPE_6G138000, PRUPE_4G094000, PRUPE_3G145900, PRUPE_3G225900, PRUPE_2G048700, PRUPE_2G087300, PRUPE_2G210800, PRUPE_1G474200, PRUPE_6G294300, PRUPE_3G099400
Rust resistance kinase Lr10, and Detection of hormone stimulus: PRUPE_8G060800, PRUPE_7G044700, PRUPE_6G138000, PRUPE_3G145900, PRUPE_2G087300, PRUPE_3G099400
Mixed, incl. D-mannose binding lectin, and Pollen receptor-like kinase 1-6/SFR4-like: PRUPE_8G063300, PRUPE_4G094000, PRUPE_3G225900, PRUPE_2G210800, PRUPE_6G294300
UDP-glycosyltransferase family, conserved site: PRUPE_8G063400, PRUPE_8G063700, PRUPE_8G130500, PRUPE_8G150700, PRUPE_7G124300, PRUPE_7G124500, PRUPE_6G008700, PRUPE_6G049600, PRUPE_6G049700, PRUPE_6G266600, PRUPE_4G236600, PRUPE_3G166800, PRUPE_3G184800, PRUPE_3G184900, PRUPE_3G188500, PRUPE_3G190300, PRUPE_3G190400, PRUPE_3G189100, PRUPE_2G101800, PRUPE_1G053500, PRUPE_1G179400, PRUPE_1G181000, PRUPE_1G505200, PRUPE_1G547500, PRUPE_1G547800, PRUPE_1G554300, PRUPE_8G186200, PRUPE_8G186100, PRUPE_8G135700, PRUPE_8G130400, PRUPE_6G267000, PRUPE_6G058900, PRUPE_7G013100, PRUPE_6G265900, PRUPE_8G186000, PRUPE_6G015900, PRUPE_6G008400, PRUPE_6G049300, PRUPE_6G050000, PRUPE_5G203300, PRUPE_6G266900, PRUPE_4G237300, PRUPE_3G184700, PRUPE_3G185100, PRUPE_6G050100, PRUPE_6G203800, PRUPE_2G243600, PRUPE_2G085000, PRUPE_2G085100, PRUPE_1G169300, PRUPE_3G185000, PRUPE_2G243500, PRUPE_2G175000, PRUPE_3G184600, PRUPE_1G169200, PRUPE_1G179000, PRUPE_1G180900, PRUPE_1G169100, PRUPE_1G179700, PRUPE_1G552100
UDP-glycosyltransferase family, conserved site: PRUPE_8G063400, PRUPE_8G063700, PRUPE_8G130500, PRUPE_7G124300, PRUPE_7G124500, PRUPE_6G008700, PRUPE_6G049600, PRUPE_6G049700, PRUPE_6G266600, PRUPE_4G236600, PRUPE_3G166800, PRUPE_3G184900, PRUPE_3G188500, PRUPE_3G190300, PRUPE_3G190400, PRUPE_3G189100, PRUPE_2G101800, PRUPE_1G053500, PRUPE_1G179400, PRUPE_1G181000, PRUPE_1G505200, PRUPE_1G547500, PRUPE_1G547800, PRUPE_1G554300, PRUPE_8G186200, PRUPE_8G186100, PRUPE_8G135700, PRUPE_8G130400, PRUPE_6G267000, PRUPE_6G058900, PRUPE_7G013100, PRUPE_6G265900, PRUPE_8G186000, PRUPE_6G015900, PRUPE_6G008400, PRUPE_6G050000, PRUPE_5G203300, PRUPE_6G266900, PRUPE_4G237300, PRUPE_3G184700, PRUPE_3G185100, PRUPE_6G050100, PRUPE_6G203800, PRUPE_2G085000, PRUPE_2G085100, PRUPE_1G169300, PRUPE_3G185000, PRUPE_3G184600, PRUPE_1G169200, PRUPE_1G179000, PRUPE_1G180900, PRUPE_1G169100, PRUPE_1G179700, PRUPE_1G552100
UDP-glycosyltransferase family, conserved site: PRUPE_8G063400, PRUPE_8G063700, PRUPE_8G130500, PRUPE_7G124300, PRUPE_7G124500, PRUPE_6G008700, PRUPE_6G049600, PRUPE_6G049700, PRUPE_6G266600, PRUPE_4G236600, PRUPE_3G184900, PRUPE_3G188500, PRUPE_3G190300, PRUPE_3G189100, PRUPE_2G101800, PRUPE_1G053500, PRUPE_1G179400, PRUPE_1G181000, PRUPE_1G547500, PRUPE_1G547800, PRUPE_1G554300, PRUPE_8G186200, PRUPE_8G186100, PRUPE_8G135700, PRUPE_8G130400, PRUPE_6G058900, PRUPE_7G013100, PRUPE_6G015900, PRUPE_6G008400, PRUPE_6G050000, PRUPE_5G203300, PRUPE_6G266900, PRUPE_4G237300, PRUPE_3G184700, PRUPE_6G050100, PRUPE_6G203800, PRUPE_2G085100, PRUPE_1G169300, PRUPE_3G185000, PRUPE_3G184600, PRUPE_1G169200, PRUPE_1G179000, PRUPE_1G180900, PRUPE_1G169100, PRUPE_1G179700, PRUPE_1G552100
UDP-glycosyltransferase family, conserved site: PRUPE_8G063400, PRUPE_8G063700, PRUPE_7G124300, PRUPE_7G124500, PRUPE_6G008700, PRUPE_6G049600, PRUPE_6G049700, PRUPE_6G266600, PRUPE_3G184900, PRUPE_3G188500, PRUPE_3G190300, PRUPE_2G101800, PRUPE_1G053500, PRUPE_1G181000, PRUPE_1G547500, PRUPE_8G186200, PRUPE_8G186100, PRUPE_8G135700, PRUPE_8G130400, PRUPE_6G058900, PRUPE_7G013100, PRUPE_6G015900, PRUPE_6G008400, PRUPE_6G050000, PRUPE_5G203300, PRUPE_6G266900, PRUPE_4G237300, PRUPE_3G184700, PRUPE_6G050100, PRUPE_6G203800, PRUPE_2G085100, PRUPE_1G169300, PRUPE_3G185000, PRUPE_3G184600, PRUPE_1G179000, PRUPE_1G180900, PRUPE_1G179700, PRUPE_1G552100
UDP-glycosyltransferase family, conserved site: PRUPE_8G063400, PRUPE_8G063700, PRUPE_7G124300, PRUPE_6G049600, PRUPE_6G049700, PRUPE_6G266600, PRUPE_3G188500, PRUPE_3G190300, PRUPE_2G101800, PRUPE_1G053500, PRUPE_1G181000, PRUPE_8G135700, PRUPE_6G058900, PRUPE_7G013100, PRUPE_6G015900, PRUPE_5G203300, PRUPE_6G266900, PRUPE_3G184700, PRUPE_6G050100, PRUPE_6G203800, PRUPE_2G085100, PRUPE_1G169300, PRUPE_3G185000, PRUPE_3G184600, PRUPE_1G179000, PRUPE_1G180900, PRUPE_1G179700, PRUPE_1G552100
UDP-glycosyltransferase family, conserved site: PRUPE_8G063400, PRUPE_8G063700, PRUPE_7G124300, PRUPE_6G049600, PRUPE_6G049700, PRUPE_3G188500, PRUPE_3G190300, PRUPE_1G053500, PRUPE_1G181000, PRUPE_6G058900, PRUPE_7G013100, PRUPE_6G015900, PRUPE_5G203300, PRUPE_6G266900, PRUPE_3G184700, PRUPE_6G050100, PRUPE_6G203800, PRUPE_2G085100, PRUPE_1G169300, PRUPE_3G185000, PRUPE_1G180900, PRUPE_1G179700, PRUPE_1G552100
UDP-glycosyltransferase family, conserved site: PRUPE_8G063700, PRUPE_7G124300, PRUPE_6G049700, PRUPE_6G015900, PRUPE_6G266900, PRUPE_3G184700, PRUPE_6G050100, PRUPE_6G203800, PRUPE_1G169300, PRUPE_3G185000, PRUPE_1G179700, PRUPE_1G552100
UDP-glycosyltransferase family, conserved site: PRUPE_6G266900, PRUPE_3G184700, PRUPE_6G050100, PRUPE_6G203800, PRUPE_1G169300, PRUPE_1G179700
Mixed, incl. Glycosyltransferase family 28 C-terminal domain, and Zeatin biosynthesis: PRUPE_8G063700, PRUPE_7G124300, PRUPE_6G049700, PRUPE_6G015900, PRUPE_3G185000, PRUPE_1G552100
UDP-glucoronosyl and UDP-glucosyl transferase: PRUPE_8G063400, PRUPE_6G049600, PRUPE_7G013100, PRUPE_5G203300, PRUPE_2G085100
UDP-glycosyltransferase family, conserved site: PRUPE_6G266600, PRUPE_2G101800, PRUPE_8G135700, PRUPE_3G184600, PRUPE_1G179000
Quercetin 3-O-glucosyltransferase activity, and Zeatin biosynthesis: PRUPE_7G124500, PRUPE_6G008700, PRUPE_3G184900, PRUPE_1G547500, PRUPE_8G186200, PRUPE_8G186100, PRUPE_8G130400, PRUPE_6G008400, PRUPE_6G050000, PRUPE_4G237300
UDP-glucoronosyl and UDP-glucosyl transferase: PRUPE_1G547500, PRUPE_8G130400, PRUPE_6G008400, PRUPE_6G050000, PRUPE_4G237300
Quercetin 3-O-glucosyltransferase activity, and Flavonoid biosynthesis: PRUPE_8G130500, PRUPE_4G236600, PRUPE_3G189100, PRUPE_1G179400, PRUPE_1G547800, PRUPE_1G554300, PRUPE_1G169200, PRUPE_1G169100
